Chromatin organisation > post-translational histone modification > histone acetylation > NuA4 histone acetyltransferase complex > Piccolo module
Lactuca sativa, MapMan bin assignment (PLAZA 5.0)

Identifier: 12.3.1.1.1
Parent bin: Chromatin organisation > post-translational histone modification > histone acetylation > NuA4 histone acetyltransferase complex
Child terms with annotated genes: Chromatin organisation > post-translational histone modification > histone acetylation > NuA4 histone acetyltransferase complex > Piccolo module > component EPL1 (1); Chromatin organisation > post-translational histone modification > histone acetylation > NuA4 histone acetyltransferase complex > Piccolo module > component EAF6 (2); Chromatin organisation > post-translational histone modification > histone acetylation > NuA4 histone acetyltransferase complex > Piccolo module > acetyltransferase component HAM (1); Chromatin organisation > post-translational histone modification > histone acetylation > NuA4 histone acetyltransferase complex > Piccolo module > methylation reader component ING1 (2)

Chromatin organisation > post-translational histone modification > histone acetylation > NuA4 histone acetyltransferase complex > Piccolo module > component EPL1 (1):
- Lsat_1_v5_gn_3_52161

Chromatin organisation > post-translational histone modification > histone acetylation > NuA4 histone acetyltransferase complex > Piccolo module > component EAF6 (2):
Lsat_1_v5_gn_8_92980 Lsat_1_v5_gn_3_120420

Chromatin organisation > post-translational histone modification > histone acetylation > NuA4 histone acetyltransferase complex > Piccolo module > acetyltransferase component HAM (1):
Lsat_1_v5_gn_1_12240

Chromatin organisation > post-translational histone modification > histone acetylation > NuA4 histone acetyltransferase complex > Piccolo module > methylation reader component ING1 (2):
Lsat_1_v5_gn_0_4681, Lsat_1_v5_gn_1_59540
